# Tyrosine metabolism - Aerosticca soli
KEGG pathway rbd00350
Organism: Aerosticca soli (Prokaryotes > Bacteria > other Gammaproteobacteria > Aerosticca)
The steps and any description are KEGG's general ones. This genome's genes are matched to them by orthology.
Only part of this genome's gene assignments is listed here.
Class: Metabolism > Amino acid metabolism

Tyrosine degradation, tyrosine => homogentisate (module M00044, complete in this genome)
Step 1: L-Tyrosine <=> 3-(4-Hydroxyphenyl)pyruvate. L-Tyrosine + 2-Oxoglutarate <=> 3-(4-Hydroxyphenyl)pyruvate + L-Glutamate (R00734, EC 2.6.1.1, 2.6.1.57, 2.6.1.9). Catalysed by aspartate aminotransferase: ALSL_1628; histidinol-phosphate aminotransferase: ALSL_1895; aromatic-amino-acid transaminase: ALSL_2345.
Step 2: 3-(4-Hydroxyphenyl)pyruvate => Homogentisate. 3-(4-Hydroxyphenyl)pyruvate + Oxygen <=> Homogentisate + CO2 (R02521, EC 1.13.11.27). Catalysed by 4-hydroxyphenylpyruvate dioxygenase: ALSL_0698.
Step 3: Homogentisate => 4-Maleylacetoacetate. Homogentisate + Oxygen <=> 4-Maleylacetoacetate (R02519, EC 1.13.11.5). Catalysed by homogentisate 1,2-dioxygenase: ALSL_0700.
Step 4: 4-Maleylacetoacetate <=> 4-Fumarylacetoacetate (R03181, EC 5.2.1.2). Catalysed by maleylacetoacetate isomerase: ALSL_2389.
Step 5: 4-Fumarylacetoacetate => Acetoacetate + Fumarate. Acetoacetate + Fumarate <=> 4-Fumarylacetoacetate + H2O (R01364, EC 3.7.1.2). Catalysed by fumarylacetoacetate (FAA) hydrolase: ALSL_0701.

Further reactions
* Tyramine => 4-Hydroxyphenylacetaldehyde. Tyramine + H2O + Oxygen <=> 4-Hydroxyphenylacetaldehyde + Ammonia + Hydrogen peroxide (R02382, EC 1.4.3.4). Catalysed by monoamine oxidase: ALSL_0787.
* 3-Fumarylpyruvate => Pyruvate + Fumarate. 3-Fumarylpyruvate + H2O <=> Fumarate + Pyruvate (R01085, EC 3.7.1.20). Catalysed by fumarylpyruvate hydrolase: ALSL_1684.
* Dopamine => 3,4-Dihydroxyphenylacetaldehyde. Dopamine + H2O + Oxygen <=> 3,4-Dihydroxyphenylacetaldehyde + Ammonia + Hydrogen peroxide (R04300, EC 1.4.3.4). Catalysed by monoamine oxidase: ALSL_0787.
* 3-Methoxytyramine => 3-Methoxy-4-hydroxyphenylacetaldehyde. 3-Methoxytyramine + H2O + Oxygen <=> 3-Methoxy-4-hydroxyphenylacetaldehyde + Hydrogen peroxide + Ammonia (R04890, EC 1.4.3.4). Catalysed by monoamine oxidase: ALSL_0787.
* L-Noradrenaline => 3,4-Dihydroxymandelaldehyde. L-Noradrenaline + H2O + Oxygen <=> 3,4-Dihydroxymandelaldehyde + Ammonia + Hydrogen peroxide (R02532, EC 1.4.3.4). Catalysed by monoamine oxidase: ALSL_0787.
* L-Normetanephrine => 3-Methoxy-4-hydroxyphenylglycolaldehyde. L-Normetanephrine + H2O + Oxygen <=> 3-Methoxy-4-hydroxyphenylglycolaldehyde + Ammonia + Hydrogen peroxide (R04893, EC 1.4.3.4). Catalysed by monoamine oxidase: ALSL_0787.
* L-Adrenaline => 3,4-Dihydroxymandelaldehyde. L-Adrenaline + H2O + Oxygen <=> 3,4-Dihydroxymandelaldehyde + Methylamine + Hydrogen peroxide (R02919, EC 1.4.3.4). Catalysed by monoamine oxidase: ALSL_0787.
* L-Metanephrine => 3-Methoxy-4-hydroxyphenylglycolaldehyde. L-Metanephrine + H2O + Oxygen <=> 3-Methoxy-4-hydroxyphenylglycolaldehyde + Hydrogen peroxide + Methylamine (R04894, EC 1.4.3.4). Catalysed by monoamine oxidase: ALSL_0787.
* 3,4-Dihydroxyphenylethyleneglycol <=> 3,4-Dihydroxymandelaldehyde. 3,4-Dihydroxyphenylethyleneglycol + NAD+ <=> 3,4-Dihydroxymandelaldehyde + NADH + H+ (R04880, EC 1.1.1.1). Catalysed by S-(hydroxymethyl)glutathione dehydrogenase / alcohol dehydrogenase: ALSL_1047; alcohol dehydrogenase, propanol-preferring: ALSL_1348.

Modules complete in this genome
* Tyrosine degradation, tyrosine => homogentisate (M00044)
